Lipopolysaccharide biosynthesis - Gloeothece citriformis
KEGG pathway cyc00540
Organism: Gloeothece citriformis (Prokaryotes > Bacteria > Cyanobacteriota > Gloeothece)
Genes are placed on KEGG's reference pathway by orthology. The organism may not use every step.
Class: Metabolism > Glycan biosynthesis and metabolism

## Reactions
  UDP-N-acetyl-alpha-D-glucosamine => UDP-3-O-(3-hydroxytetradecanoyl)-N-acetylglucosamine. (3R)-3-Hydroxytetradecanoyl-[acyl-carrier protein] + UDP-N-acetyl-alpha-D-glucosamine <=> Acyl-carrier protein + UDP-3-O-(3-hydroxytetradecanoyl)-N-acetylglucosamine (R04567, EC 2.3.1.129). Catalysed by UDP-N-acetylglucosamine acyltransferase: PCC7424_5045.
  UDP-3-O-(3-hydroxytetradecanoyl)-N-acetylglucosamine => UDP-3-O-(3-hydroxytetradecanoyl)-D-glucosamine. UDP-3-O-(3-hydroxytetradecanoyl)-N-acetylglucosamine + H2O <=> UDP-3-O-(3-hydroxytetradecanoyl)-D-glucosamine + Acetate (R04587, EC 3.5.1.108). Catalysed by UDP-3-O-[3-hydroxymyristoyl] N-acetylglucosamine deacetylase: PCC7424_2607.
  UDP-3-O-(3-hydroxytetradecanoyl)-D-glucosamine => UDP-2,3-bis(3-hydroxytetradecanoyl)glucosamine. UDP-3-O-(3-hydroxytetradecanoyl)-D-glucosamine + (3R)-3-Hydroxytetradecanoyl-[acyl-carrier protein] <=> UDP-2,3-bis(3-hydroxytetradecanoyl)glucosamine + Acyl-carrier protein (R04550, EC 2.3.1.191). Catalysed by UDP-3-O-[3-hydroxymyristoyl] glucosamine N-acyltransferase: PCC7424_3493.
  UDP-2,3-bis(3-hydroxytetradecanoyl)glucosamine + Lipid X => Lipid A disaccharide. UDP-2,3-bis(3-hydroxytetradecanoyl)glucosamine + Lipid X <=> UDP + Lipid A disaccharide (R04606, EC 2.4.1.182). Catalysed by lipid-A-disaccharide synthase: PCC7424_5044.
